MapMan bin: RNA processing > organelle machinery > post-transcriptional gene expression regulation > plastidial transcript stability factor (HCF107)
Species: Spirodela polyrhiza
Database: MapMan bin assignment (PLAZA 5.0)
Identifier: 16.11.5.5
Parent bin: RNA processing > organelle machinery > post-transcriptional gene expression regulation

Genes assigned to this bin (1):
- Spipo27G0015300
